Pathway: Arabinogalactan biosynthesis - Mycobacterium - Kitasatospora albolonga
KEGG pathway kab00572
Organism: Kitasatospora albolonga (Prokaryotes > Bacteria > Actinomycetota > Kitasatospora)
The steps and any description are KEGG's general ones. This genome's genes are matched to them by orthology.
Class: Metabolism > Glycan biosynthesis and metabolism

Reactions
* Decaprenol phosphate + UDP-N-acetyl-D-glucosamine => GlcNAc-pyrophosphoryldecaprenol. UDP-N-acetyl-D-glucosamine + Decaprenol phosphate <=> UMP + GlcNAc-pyrophosphoryldecaprenol (R12075, EC 2.7.8.35). Catalysed by UDP-GlcNAc:undecaprenyl-phosphate/decaprenyl-phosphate GlcNAc-1-phosphate transferase: B7C62_25765.

Other genes on the map
* B7C62_02105: coagulation factor 5/8 type domain-containing protein [K16648; EC 2.4.2.-]
